# Cell cycle organisation > germline development > male germ cell division > transcription factor (DUO1)

Organism: Durio zibethinus
Source: MapMan bin assignment (PLAZA 5.0)

Genes assigned to this bin (1):
- Duzib138G1553

Identifier: 13.7.1.1
Parent bin: Cell cycle organisation > germline development > male germ cell division
